Organism: Candidatus Sulfurimonas marisnigri. Proteins placed by automatic annotation (unreviewed entries).

Member: molybdopterin synthase (EC 2.8.1.12). Genes: HUE87_01005 (A0A7S7RQW1)
  2 [molybdopterin-synthase sulfur-carrier protein]-C-terminal-Gly-aminoethanethioate + cyclic pyranopterin phosphate + H2O = molybdopterin + 2 [molybdopterin-synthase sulfur-carrier protein]-C-terminal Gly-Gly + 2 H(+) [RHEA:26333]
Member: molybdopterin adenylyltransferase (EC 2.7.7.75). Genes: mog (HUE87_06105, A0A7S7M2E1)
  molybdopterin + ATP + H(+) = adenylyl-molybdopterin + diphosphate [RHEA:31331]
Member: molybdopterin molybdotransferase (EC 2.10.1.1). Genes: HUE87_07170 (A0A7S7LYL4), HUE87_11400 (A0A7S7LZS8), HUE87_01010 (A0A7S7M0K8)
  adenylyl-molybdopterin + molybdate = Mo-molybdopterin + AMP + H(+) [RHEA:35047]
Member: GTP 3',8-cyclase (EC 4.1.99.22). Genes: moaA (HUE87_11415, A0A7S7M1E4)
  GTP + AH2 + S-adenosyl-L-methionine = (8S)-3',8-cyclo-7,8-dihydroguanosine 5'-triphosphate + 5'-deoxyadenosine + L-methionine + A + H(+) [RHEA:49576]
Member: cyclic pyranopterin monophosphate synthase (EC 4.6.1.17). Genes: moaC (HUE87_12140, A0A7S7LZZ7)
  (8S)-3',8-cyclo-7,8-dihydroguanosine 5'-triphosphate = cyclic pyranopterin phosphate + diphosphate [RHEA:49580]

Pathway: molybdopterin biosynthesis (cofactor biosynthesis) in Candidatus Sulfurimonas marisnigri.
